Organism: Chelonoidis abingdonii. Proteins placed by automatic annotation (unreviewed entries).

Other members. Genes: ENSCABG00000000440.1 (A0A8C0FWU8), ENSCABG00000000424.1 (A0A8C0FWY1), ENSCABG00000000413.1 (A0A8C0FXN5), ENSCABG00000000439.1 (A0A8C0FZK8), ENSCABG00000020147.1 (A0A8C0J5J8)

Pathway: tetrahydrobiopterin biosynthesis (cofactor biosynthesis) in Chelonoidis abingdonii.
